A KEGG organism pathway
Organism: Faucicola osloensis (Prokaryotes > Bacteria > other Gammaproteobacteria > Faucicola)
Projected from a reference pathway through KEGG orthologs, so not all of it need apply to this organism.

[Reaction sequence 1]
1. D-Glucose 1-phosphate => dTDP-glucose. dTTP + D-Glucose 1-phosphate <=> Diphosphate + dTDP-glucose (R02328, EC 2.7.7.24). Catalysed by glucose-1-phosphate thymidylyltransferase: AXE82_01940.
2. dTDP-glucose => dTDP-4-oxo-6-deoxy-D-glucose. dTDP-glucose <=> dTDP-4-oxo-6-deoxy-D-glucose + H2O (R06513, EC 4.2.1.46). Catalysed by dTDP-glucose 4,6-dehydratase: AXE82_01950.
3. dTDP-4-oxo-6-deoxy-D-glucose <=> dTDP-4-dehydro-beta-L-rhamnose (R06514, EC 5.1.3.13). Catalysed by dTDP-4-dehydrorhamnose 3,5-epimerase: AXE82_01935.
4. dTDP-4-dehydro-beta-L-rhamnose => dTDP-L-rhamnose. dTDP-L-rhamnose + NADP+ <=> dTDP-4-dehydro-beta-L-rhamnose + NADPH + H+ (R02777, EC 1.1.1.133). Catalysed by dTDP-4-dehydrorhamnose reductase: AXE82_01945.

[Further reactions]
- D-Glucose 1-phosphate <=> D-Glucose 6-phosphate (R08639, EC 5.4.2.2). Catalysed by phosphomannomutase / phosphoglucomutase: AXE82_09875.
- 1D-myo-Inositol 3-phosphate => myo-Inositol. 1D-myo-Inositol 3-phosphate + H2O <=> myo-Inositol + Orthophosphate (R01187, EC 3.1.3.25). Catalysed by myo-inositol-1(or 4)-monophosphatase: AXE82_04150.

Name of this pathway: Streptomycin biosynthesis - Faucicola osloensis
KEGG pathway mos00521
Class: Metabolism > Biosynthesis of other secondary metabolites

[Modules complete in this genome]
- dTDP-L-Rha biosynthesis, Glc-1P => dTDP-L-Rha (M00793)
